MapMan bin: Protein translocation > endoplasmic reticulum > co-translational insertion system > Sec61 subcomplex > subunit beta
Species: Oryza alta
Database: MapMan bin assignment (PLAZA 5.0)
Identifier: 23.3.1.3.2
Parent bin: Protein translocation > endoplasmic reticulum > co-translational insertion system > Sec61 subcomplex

Genes assigned to this bin (5):
GWHGAZTO003421, GWHGAZTO013278, GWHGAZTO013892, GWHGAZTO055781, GWHGAZTO065289
